Pyridoxal 5'-phosphate salvage in Aquimarina spongiae

Class: Cofactor metabolism. Proteins placed by automatic annotation (unreviewed entries).

Sub-pathway: pyridoxal 5'-phosphate from pyridoxine 5'-phosphate
Step 1 of 1: pyridoxal 5'-phosphate synthase (EC 1.4.3.5). Genes: pdxH (SAMN04488508_101432, A0A1M6ARE3)
  pyridoxine 5'-phosphate + O2 = pyridoxal 5'-phosphate + H2O2 [RHEA:15149]
  pyridoxamine 5'-phosphate + O2 + H2O = pyridoxal 5'-phosphate + H2O2 + NH4(+) [RHEA:15817]
